Carbon fixation pathways in prokaryotes - Brevibacterium spongiae
KEGG pathway bspo00720
Organism: Brevibacterium spongiae (Prokaryotes > Bacteria > Actinomycetota > Brevibacterium)
Projected from a reference pathway through KEGG orthologs, so not all of it need apply to this organism.
Class: Metabolism > Energy metabolism

Reductive citrate cycle (Arnon-Buchanan cycle) (module M00173, partly present)
1. Acetyl-CoA => Pyruvate. Reaction R01196 or R10866. No gene is listed for this step.
2. Pyruvate => Phosphoenolpyruvate. ATP + Pyruvate + H2O <=> AMP + Phosphoenolpyruvate + Orthophosphate (R00199, EC 2.7.9.2). Catalysed by pyruvate, water dikinase: L1F31_06745, L1F31_06750.
3. Phosphoenolpyruvate => Oxaloacetate. Reaction R00345. No gene is listed for this step.
- Alternative to steps 2-3: Pyruvate => Oxaloacetate. ATP + Pyruvate + HCO3- <=> ADP + Orthophosphate + Oxaloacetate (R00344, EC 6.4.1.1). Catalysed by pyruvate carboxylase: L1F31_09295.
4. Oxaloacetate => (S)-Malate. Reaction R00342. No gene is listed for this step.
5. (S)-Malate <=> Fumarate. (S)-Malate <=> Fumarate + H2O (R01082, EC 4.2.1.2). Catalysed by fumarate hydratase, class I: L1F31_01530; fumarate hydratase, class II: L1F31_07405.
6. Fumarate <=> Succinate. Quinone + Succinate <=> Hydroquinone + Fumarate (R02164, EC 1.3.5.1). Catalysed by succinate dehydrogenase flavoprotein subunit: L1F31_02680, sdhA (L1F31_13115); succinate dehydrogenase iron-sulfur subunit: L1F31_13120; succinate dehydrogenase cytochrome b subunit: sdhC (L1F31_13105); succinate dehydrogenase membrane anchor subunit: L1F31_13110.
7. Succinate => Succinyl-CoA. ATP + Succinate + CoA <=> ADP + Orthophosphate + Succinyl-CoA (R00405, EC 6.2.1.5). Catalysed by succinyl-CoA synthetase alpha subunit: sucD (L1F31_13050); succinyl-CoA synthetase beta subunit: sucC (L1F31_13055).
8. Succinyl-CoA => 2-Oxoglutarate. Reaction R01197. No gene is listed for this step.
9. 2-Oxoglutarate => Isocitrate. Isocitrate + NADP+ <=> 2-Oxoglutarate + CO2 + NADPH + H+ (R00267, EC 1.1.1.42). Catalysed by isocitrate dehydrogenase: L1F31_07930.
10. Isocitrate => cis-Aconitate. Isocitrate <=> cis-Aconitate + H2O (R01900, EC 4.2.1.3). Catalysed by aconitate hydratase: L1F31_03930, acnA (L1F31_10690).
11. cis-Aconitate => Citrate. Citrate <=> cis-Aconitate + H2O (R01325, EC 4.2.1.3). Catalysed by aconitate hydratase: L1F31_03930, acnA.
12. Citrate => (3S)-Citryl-CoA. Reaction R01322. No gene is listed for this step.
13. (3S)-Citryl-CoA => Oxaloacetate + Acetyl-CoA. Reaction R00354. No gene is listed for this step.

Further reactions
- 2-Methylfumaryl-CoA <=> 3-Methylfumaryl-CoA (R09283, EC 5.4.1.3). Catalysed by 2-methylfumaryl-CoA isomerase: L1F31_01550.
- 3-Methylfumaryl-CoA => (3S)-Citramalyl-CoA. 3-Methylfumaryl-CoA + H2O <=> (3S)-Citramalyl-CoA (R09282, EC 4.2.1.153). Catalysed by 3-methylfumaryl-CoA hydratase: L1F31_01545.
- Acetoacetyl-CoA => Acetyl-CoA. 2 Acetyl-CoA <=> CoA + Acetoacetyl-CoA (R00238, EC 2.3.1.9). Catalysed by acetyl-CoA C-acetyltransferase: L1F31_01035, L1F31_01950, L1F31_05145, L1F31_08400, L1F31_09650.
- Formate + Tetrahydrofolate => 10-Formyltetrahydrofolate. Tetrahydrofolate + Formate + ATP <=> ADP + Orthophosphate + 10-Formyltetrahydrofolate (R00943, EC 6.3.4.3). Catalysed by formate--tetrahydrofolate ligase: L1F31_14065.
- 10-Formyltetrahydrofolate => 5,10-Methenyltetrahydrofolate. 5,10-Methenyltetrahydrofolate + H2O <=> 10-Formyltetrahydrofolate + H+ (R01655, EC 3.5.4.9). Catalysed by methylenetetrahydrofolate dehydrogenase (NADP+) / methenyltetrahydrofolate cyclohydrolase: L1F31_06165.
- 5,10-Methenyltetrahydrofolate => 5,10-Methylenetetrahydrofolate. 5,10-Methylenetetrahydrofolate + NADP+ <=> 5,10-Methenyltetrahydrofolate + NADPH (R01220, EC 1.5.1.5). Catalysed by methylenetetrahydrofolate dehydrogenase (NADP+) / methenyltetrahydrofolate cyclohydrolase: L1F31_06165.
- 5,10-Methylenetetrahydrofolate => 5-Methyltetrahydrofolate. 5-Methyltetrahydrofolate + NAD+ <=> 5,10-Methylenetetrahydrofolate + NADH + H+ (R07168, EC 1.5.1.54). Catalysed by methylenetetrahydrofolate reductase (NADH): L1F31_02215, L1F31_05715.
- Acetate => Acetyl-CoA. ATP + Acetate + CoA <=> AMP + Diphosphate + Acetyl-CoA (R00235, EC 6.2.1.1). Catalysed by acetyl-CoA synthetase: L1F31_01685, acs (L1F31_04075), acs (L1F31_05030), L1F31_18500.
